CTP biosynthesis via salvage pathway in Senegalia massiliensis

Class: Pyrimidine metabolism. Proteins placed by automatic annotation (unreviewed entries).

Sub-pathway: CTP from cytidine
Step 1 of 3: uridine/cytidine kinase (EC 2.7.1.48). Genes: udk (D3Z33_07515, A0A845QYW4)
  uridine + ATP = UMP + ADP + H(+) [RHEA:16825]
  cytidine + ATP = CMP + ADP + H(+) [RHEA:24674]
